# Riboflavin metabolism - Idiomarina loihiensis GSL 199
KEGG pathway ili00740
Organism: Idiomarina loihiensis GSL 199 (Prokaryotes > Bacteria > other Gammaproteobacteria > Idiomarina)
Projected from a reference pathway through KEGG orthologs, so not all of it need apply to this organism.
Class: Metabolism > Metabolism of cofactors and vitamins

Riboflavin biosynthesis, plants and bacteria, GTP => riboflavin/FMN/FAD (module M00125, complete in this genome):
Step 1: GTP => 2,5-Diamino-6-(5-phospho-D-ribosylamino)pyrimidin-4(3H)-one. GTP + 4 H2O <=> Formate + 2,5-Diamino-6-(5-phospho-D-ribosylamino)pyrimidin-4(3H)-one + 2 Orthophosphate (R00425, EC 3.5.4.25). Catalysed by 3,4-dihydroxy 2-butanone 4-phosphate synthase / GTP cyclohydrolase II: K734_09410.
Step 2: 2,5-Diamino-6-(5-phospho-D-ribosylamino)pyrimidin-4(3H)-one => 5-Amino-6-(5'-phosphoribosylamino)uracil. 2,5-Diamino-6-(5-phospho-D-ribosylamino)pyrimidin-4(3H)-one + H2O <=> 5-Amino-6-(5'-phosphoribosylamino)uracil + Ammonia (R03459, EC 3.5.4.26). Catalysed by diaminohydroxyphosphoribosylaminopyrimidine deaminase / 5-amino-6-(5-phosphoribosylamino)uracil reductase: K734_09415.
Step 3: 5-Amino-6-(5'-phosphoribosylamino)uracil => 5-Amino-6-(5'-phospho-D-ribitylamino)uracil. 5-Amino-6-(5'-phospho-D-ribitylamino)uracil + NADP+ <=> 5-Amino-6-(5'-phosphoribosylamino)uracil + NADPH + H+ (R03458, EC 1.1.1.193). Catalysed by diaminohydroxyphosphoribosylaminopyrimidine deaminase / 5-amino-6-(5-phosphoribosylamino)uracil reductase: K734_09415.
Step 4: 5-Amino-6-(5'-phospho-D-ribitylamino)uracil => 5-Amino-6-(1-D-ribitylamino)uracil. 5-Amino-6-(5'-phospho-D-ribitylamino)uracil + H2O <=> 5-Amino-6-(1-D-ribitylamino)uracil + Orthophosphate (R07280, EC 3.1.3.104). Catalysed by FMN hydrolase / 5-amino-6-(5-phospho-D-ribitylamino)uracil phosphatase: K734_12840.
Step 5: New starting compound: D-Ribulose 5-phosphate => L-3,4-Dihydroxybutan-2-one 4-phosphate. D-Ribulose 5-phosphate <=> L-3,4-Dihydroxybutan-2-one 4-phosphate + Formate (R07281, EC 4.1.99.12). Catalysed by 3,4-dihydroxy 2-butanone 4-phosphate synthase / GTP cyclohydrolase II: K734_09410.
Step 6: 5-Amino-6-(1-D-ribitylamino)uracil + L-3,4-Dihydroxybutan-2-one 4-phosphate => 6,7-Dimethyl-8-(D-ribityl)lumazine. 5-Amino-6-(1-D-ribitylamino)uracil + L-3,4-Dihydroxybutan-2-one 4-phosphate <=> 6,7-Dimethyl-8-(D-ribityl)lumazine + 2 H2O + Orthophosphate (R04457, EC 2.5.1.78). Catalysed by 6,7-dimethyl-8-ribityllumazine synthase: K734_10790.
Step 7: 6,7-Dimethyl-8-(D-ribityl)lumazine => Riboflavin. 2 6,7-Dimethyl-8-(D-ribityl)lumazine <=> Riboflavin + 5-Amino-6-(1-D-ribitylamino)uracil (R00066, EC 2.5.1.9). Catalysed by riboflavin synthase: K734_07045.
Step 8: Riboflavin => FMN. ATP + Riboflavin <=> ADP + FMN (R00549, EC 2.7.1.26). Catalysed by riboflavin kinase / FMN adenylyltransferase: K734_05680.
Step 9: FMN => FAD. ATP + FMN <=> Diphosphate + FAD (R00161, EC 2.7.7.2). Catalysed by riboflavin kinase / FMN adenylyltransferase: K734_05680.

Further reactions:
FMN => Riboflavin. FMN + H2O <=> Riboflavin + Orthophosphate (R00548, EC 3.1.3.102). Catalysed by FMN hydrolase / 5-amino-6-(5-phospho-D-ribitylamino)uracil phosphatase: K734_12840.
Riboflavin => Reduced riboflavin. Reduced riboflavin + NADP+ <=> Riboflavin + NADPH + H+ (R05707, EC 1.5.1.41). Catalysed by NAD(P)H-flavin reductase: fre (K734_11875).
FMN => Reduced FMN. Reduced FMN + NAD+ <=> FMN + NADH + H+ (R05705, EC 1.5.1.41). Catalysed by NAD(P)H-flavin reductase: fre.
Dimethylallyl phosphate + Reduced FMN => Prenylated FMNH2. Dimethylallyl phosphate + Reduced FMN <=> Prenylated FMNH2 + Orthophosphate (R11225, EC 2.5.1.129). Catalysed by flavin prenyltransferase: K734_11380.
Riboflavin => Reduced riboflavin. Reduced riboflavin + NAD+ <=> Riboflavin + NADH + H+ (R09750, EC 1.5.1.41). Catalysed by NAD(P)H-flavin reductase: fre.
Dimethylallyl diphosphate => Dimethylallyl phosphate. Dimethylallyl diphosphate + H2O <=> Dimethylallyl phosphate + Orthophosphate (R12896, EC 3.6.1.-). Catalysed by ADP-ribose diphosphatase: K734_09850.

Modules complete in this genome:
Riboflavin biosynthesis, plants and bacteria, GTP => riboflavin/FMN/FAD (M00125)
